Protoheme biosynthesis in Streptococcus macacae NCTC 11558

Class: Porphyrin-containing compound metabolism. Proteins placed by automatic annotation (unreviewed entries).

Member: coproporphyrin ferrochelatase (EC 4.99.1.9). Genes: hemH (STRMA_0465, G5JZ48)
  Fe-coproporphyrin III + 2 H(+) = coproporphyrin III + Fe(2+) [RHEA:49572]
